MapMan bin: Protein modification > targeting peptide maturation > endomembrane system > gamma secretase complex > component PEN2
Species: Durio zibethinus
Database: MapMan bin assignment (PLAZA 5.0)
Identifier: 18.11.1.5.3
Parent bin: Protein modification > targeting peptide maturation > endomembrane system > gamma secretase complex

Genes assigned to this bin (1):
- Duzib187G1992
